Hydrolases: acting on ester bonds (EC 3.1) in the metabolic network rhea_YERPE of Yersinia pestis

- histidinol-phosphatase: L-histidinol + phosphate <=> L-histidinol phosphate + H2O [generic compartment 1]. Genes: YPO1546. EC 3.1.3.15
- dGTPase: H(+) + triphosphate + 2'-deoxyguanosine <=> dGTP + H2O [generic compartment 1]. Genes: YPO3383. EC 3.1.5.1
- phosphoglycolate phosphatase: 2-phosphoglycolate + H2O <=> glycolate + phosphate [generic compartment 1]. Genes: YPO0156. EC 3.1.3.18
- 3-deoxy-manno-octulosonate-8-phosphatase: 3-deoxy-alpha-D-manno-oct-2-ulosonate + phosphate <=> 3-deoxy-alpha-D-manno-2-octulosonate-8-phosphate + H2O [generic compartment 1]. Genes: YPO3578. EC 3.1.3.45
- carboxymethylenebutenolidase: 4-oxohex-2-enedioate + H(+) <=> 2-(5-oxo-2,5-dihydrofuran-2-ylidene)acetate + H2O [generic compartment 1]. Genes: YPO3787. EC 3.1.1.45
- D-aminoacyl-tRNA deacylase: a tRNA + a D-alpha-amino acid <=> a D-aminoacyl-tRNA + H2O [generic compartment 1]. Genes: YPO0029. EC 3.1.1.96
- [acyl-carrier-protein] phosphodiesterase: holo-[ACP] + H2O <=> apo-[ACP] + (R)-4'-phosphopantetheine [generic compartment 1]. Genes: YPO3193. EC 3.1.4.14
- carboxylesterase: a carboxylic ester + H2O <=> an alcohol + a carboxylate [generic compartment 1]. Genes: YPO3224. EC 3.1.1.1
- hydroxyacylglutathione hydrolase: an S-(2-hydroxyacyl)glutathione + H2O <=> glutathione + a 2-hydroxy carboxylate [generic compartment 1]. Genes: YPO1079. EC 3.1.2.6
- protein-glutamate methylesterase: L-glutamyl-[protein] + methanol <=> [protein]-L-glutamate 5-O-methyl ester + H2O [generic compartment 1]. Genes: YPO1679. EC 3.1.1.61
- pimeloyl-[acyl-carrier protein] methyl ester esterase: 6-carboxyhexanoyl-[ACP] methyl ester + H2O <=> 6-carboxyhexanoyl-[ACP] + methanol [generic compartment 1]. Genes: YPO0129. EC 3.1.1.85
- D-aminoacyl-tRNA deacylase: glycyl-tRNA(Ala) + H2O <=> tRNA(Ala) + glycine [generic compartment 1]. Genes: YPO0029. EC 3.1.1.96
- peptidyl-tRNA hydrolase: a tRNA + an N-acyl-L-amino acid <=> an N-acyl-L-alpha-aminoacyl-tRNA + H2O [generic compartment 1]. Genes: YPO2011. EC 3.1.1.29
- 6-phosphogluconolactonase: 6-phospho-D-glucono-1,5-lactone + H2O <=> 6-phospho-D-gluconate + H(+) [generic compartment 1]. Genes: YPO1149. EC 3.1.1.31
- D-glycero-beta-D-manno-heptose 1,7-bisphosphate 7-phosphatase: D-glycero-beta-D-manno-heptose 1-phosphate + phosphate <=> D-glycero-beta-D-manno-heptose 1,7-bisphosphate + H2O [generic compartment 1]. Genes: YPO1074. EC 3.1.3.82
- 5'-deoxynucleotidase: a 2'-deoxyribonucleoside 5'-phosphate + H2O <=> a 2'-deoxyribonucleoside + phosphate [generic compartment 1]. Genes: YPO2559. EC 3.1.3.89
- 3'-nucleotidase: a ribonucleoside + phosphate <=> a ribonucleoside 3'-phosphate + H2O [generic compartment 1]. Genes: YPO3358. EC 3.1.3.6
- 3',5'-cyclic-nucleotide phosphodiesterase: a nucleoside 3',5'-cyclic phosphate + H2O <=> a nucleoside 5'-phosphate [generic compartment 1]. Genes: YPO2696. EC 3.1.4.17
- 5'-nucleotidase: a ribonucleoside + phosphate <=> a ribonucleoside 5'-phosphate + H2O [generic compartment 1]. Genes: YPO3358. EC 3.1.3.5
- fructose-bisphosphatase: beta-D-fructose 6-phosphate + phosphate <=> beta-D-fructose 1,6-bisphosphate + H2O [generic compartment 1]. Genes: YPO3520. EC 3.1.3.11
